Regulon: AT3G58630 targets
Species: Arabidopsis thaliana
Database: PlantRegMap

Targets with a motif in open or footprinted chromatin (1386):
2-Cys Prx B, 2A6, 4CL1, AAC2, AAE1, AAE15, ABCB25, ABCB6, ABCC1, ABCG7, ABCI11, ABI5, ABP1, ACA11, ACA4, ACA8, ACHT1, ACR11, ADA2A, ADF6, ADK, ADT2, AE7, AFP2, AGC2-1,
AGL30, AGP16, AGP18, AGP20, AGP22, AHP5, AIRP2, AKR2, AKRP, ALG3, AMK2, AN, APC7, APD1, APG10, APG2, APG3, APPR6, AQI, ARC3, ARGAH2, ARI2, ARP4, ARP5, ARP6,
ASF1B, ASIL2, ASPG1, ASY1, AT1G01350, AT1G01570, AT1G01725, AT1G01730, AT1G01910, AT1G01920, AT1G01930, AT1G01940, AT1G02816, AT1G03030, AT1G03510, AT1G03515, AT1G04420, AT1G04800, AT1G05136, AT1G06002, AT1G06050, AT1G06060, AT1G06580, AT1G07480, AT1G07500,
AT1G07615, AT1G07820, AT1G08220, AT1G08592, AT1G08910, AT1G10320, AT1G10330, AT1G10390, AT1G10530, AT1G10730, AT1G10865, AT1G11220, AT1G11655, AT1G11780, AT1G12180, AT1G12423, AT1G12730, AT1G12810, AT1G13380, AT1G13470, AT1G13520, AT1G13630, AT1G13780, AT1G14060, AT1G14070,
AT1G14300, AT1G14310, AT1G14450, AT1G15045, AT1G15230, AT1G15240, AT1G15530, AT1G15772, AT1G15830, AT1G15850, AT1G15860, AT1G16000, AT1G16040, AT1G16250, AT1G16445, AT1G16570, AT1G16830, AT1G17450, AT1G18180, AT1G18265, AT1G18415, AT1G18460, AT1G18540, AT1G18560, AT1G18720,
AT1G18830, AT1G19025, AT1G19140, AT1G19460, AT1G19690, AT1G19840, AT1G20060, AT1G20065, AT1G20410, AT1G20420, AT1G20430, AT1G20480, AT1G20580, AT1G20890, AT1G21770, AT1G22540, AT1G22850, AT1G22860, AT1G22882, AT1G23040, AT1G23410, AT1G24095, AT1G24145, AT1G25520, AT1G26900,
AT1G27000, AT1G27050, AT1G27200, AT1G27890, AT1G28500, AT1G29250, AT1G29680, AT1G29700, AT1G29710, AT1G30475, AT1G30755, AT1G30910, AT1G31150, AT1G31410, AT1G31835, AT1G31960, AT1G32760, AT1G33290, AT1G33415, AT1G34110, AT1G34315, AT1G35220, AT1G35660, AT1G36320, AT1G44414,
AT1G44890, AT1G47330, AT1G47640, AT1G48280, AT1G48830, AT1G48840, AT1G49020, AT1G49380, AT1G49840, AT1G50350, AT1G50510, AT1G50620, AT1G50730, AT1G50890, AT1G50970, AT1G51310, AT1G51580, AT1G51730, AT1G52220, AT1G52590, AT1G52600, AT1G52710, AT1G52930, AT1G53025, AT1G53430,
AT1G53440, AT1G53530, AT1G53710, AT1G54240, AT1G54260, AT1G54670, AT1G54680, AT1G54840, AT1G54850, AT1G55340, AT1G55625, AT1G55770, AT1G56040, AT1G56045, AT1G56310, AT1G56670, AT1G58110, AT1G59570, AT1G60080, AT1G60160, AT1G60200, AT1G60900, AT1G61410, AT1G61415, AT1G61430,
AT1G61640, AT1G61770, AT1G62730, AT1G62840, AT1G63110, AT1G63250, AT1G63640, AT1G63980, AT1G64255, AT1G64510, AT1G64530, AT1G64580, AT1G65280, AT1G66620, AT1G67000, AT1G67190, AT1G67540, AT1G68470, AT1G68650, AT1G69070, AT1G69485, AT1G69510, AT1G69710, AT1G70200, AT1G70220,
AT1G70518, AT1G70590, AT1G70770, AT1G71470, AT1G71528, AT1G71730, AT1G71740, AT1G71780, AT1G71900, AT1G72090, AT1G72390, AT1G72500, AT1G72530, AT1G73710, AT1G73940, AT1G73970, AT1G74060, AT1G74330, AT1G74780, AT1G75200, AT1G75295, AT1G75335, AT1G75740, AT1G76020, AT1G76405,
AT1G77090, AT1G77250, AT1G77370, AT1G77420, AT1G77770, AT1G77940, AT1G78450, AT1G78915, AT1G79070, AT1G79075, AT1G79260, AT1G79290, AT1G79600, AT1G79660, AT1G79740, AT1G80250, AT1G80570, AT1G80610, AT2G01740, AT2G01755, AT2G02400, AT2G02410, AT2G02510, AT2G02730, AT2G03380,
AT2G03390, AT2G03660, AT2G03667, AT2G03690, AT2G03700, AT2G04230, AT2G04235, AT2G04390, AT2G04620, AT2G04740, AT2G05812, AT2G13550, AT2G14830, AT2G14870, AT2G15630, AT2G15695, AT2G16460, AT2G17972, AT2G17975, AT2G18400, AT2G18410, AT2G18740, AT2G18770, AT2G18900, AT2G19310,
AT2G19730, AT2G19910, AT2G20330, AT2G20480, AT2G20635, AT2G21090, AT2G21195, AT2G21250, AT2G21960, AT2G22400, AT2G22530, AT2G22610, AT2G22660, AT2G22790, AT2G23321, AT2G23370, AT2G23390, AT2G23830, AT2G23890, AT2G24420, AT2G24990, AT2G25310, AT2G25480, AT2G26030, AT2G27330,
AT2G27340, AT2G27790, AT2G28920, AT2G30150, AT2G30320, AT2G30505, AT2G31018, AT2G31600, AT2G31610, AT2G32000, AT2G32970, AT2G33509, AT2G33550, AT2G35490, AT2G35540, AT2G35810, AT2G35859, AT2G36140, AT2G36200, AT2G36240, AT2G36300, AT2G37580, AT2G38690, AT2G38695, AT2G39100,
AT2G39860, AT2G40640, AT2G41050, AT2G41060, AT2G41080, AT2G41670, AT2G41790, AT2G42230, AT2G42240, AT2G42700, AT2G42780, AT2G42920, AT2G43150, AT2G43560, AT2G43640, AT2G44420, AT2G44600, AT2G45260, AT2G45315, AT2G45520, AT2G45750, AT2G45810, AT2G45850, AT2G45910, AT2G46150,
AT2G46995, AT2G47310, AT2G47370, AT2G47710, AT2G48000, AT2G48060, AT3G01319, AT3G01980, AT3G02010, AT3G02330, AT3G02335, AT3G02340, AT3G02420, AT3G02450, AT3G03020, AT3G03320, AT3G03440, AT3G03880, AT3G04130, AT3G04160, AT3G04560, AT3G04721, AT3G04890, AT3G05100, AT3G05180,
AT3G05190, AT3G05250, AT3G06520, AT3G06570, AT3G06600, AT3G06610, AT3G06660, AT3G06700, AT3G06780, AT3G07140, AT3G07185, AT3G07300, AT3G07440, AT3G07750, AT3G07900, AT3G08600, AT3G08680, AT3G09410, AT3G09480, AT3G09490, AT3G09720, AT3G09730, AT3G09735, AT3G10180, AT3G10630,
AT3G10845, AT3G10860, AT3G11230, AT3G11450, AT3G11640, AT3G11964, AT3G12385, AT3G12390, AT3G12590, AT3G13150, AT3G13210, AT3G13275, AT3G13277, AT3G13500, AT3G13700, AT3G13780, AT3G14750, AT3G15250, AT3G15251, AT3G15280, AT3G15290, AT3G15940, AT3G16010, AT3G16990, AT3G17400,
AT3G17670, AT3G17900, AT3G17920, AT3G18050, AT3G18230, AT3G18310, AT3G18420, AT3G18430, AT3G18560, AT3G18680, AT3G18779, AT3G18790, AT3G18880, AT3G18950, AT3G19002, AT3G19035, AT3G19540, AT3G19630, AT3G19870, AT3G21215, AT3G21805, AT3G22100, AT3G22660, AT3G23020, AT3G23390,
AT3G24030, AT3G24068, AT3G24070, AT3G25099, AT3G25430, AT3G25660, AT3G26115, AT3G26360, AT3G26370, AT3G26470, AT3G26990, AT3G27420, AT3G27906, AT3G28710, AT3G29010, AT3G29270, AT3G29330, AT3G43580, AT3G44370, AT3G44430, AT3G44690, AT3G45040, AT3G45050, AT3G46170, AT3G47540,
AT3G47680, AT3G47830, AT3G47940, AT3G48660, AT3G49400, AT3G49410, AT3G49730, AT3G49890, AT3G50030, AT3G50230, AT3G50420, AT3G50430, AT3G50650, AT3G50800, AT3G51265, AT3G51270, AT3G51950, AT3G52765, AT3G53470, AT3G53640, AT3G53650, AT3G53860, AT3G53870, AT3G54085, AT3G54100,
AT3G54160, AT3G54360, AT3G55485, AT3G55600, AT3G56200, AT3G56310, AT3G56830, AT3G56890, AT3G57020, AT3G57170, AT3G57590, AT3G58020, AT3G58700, AT3G58760, AT3G59340, AT3G59926, AT3G59950, AT3G60310, AT3G60370, AT3G60480, AT3G60660, AT3G61113, AT3G61240, AT3G61770, AT3G61800,
AT3G61810, AT3G62050, AT3G62920, AT3G63020, AT3G63270, AT4G00305, AT4G00500, AT4G00520, AT4G00651, AT4G00890, AT4G01023, AT4G01200, AT4G01570, AT4G01590, AT4G01593, AT4G01860, AT4G01870, AT4G01880, AT4G01883, AT4G01990, AT4G01995, AT4G02210, AT4G02220, AT4G03030, AT4G03115,
AT4G03120, AT4G05460, AT4G05497, AT4G08310, AT4G08960, AT4G09520, AT4G09670, AT4G09810, AT4G10070, AT4G10320, AT4G11230, AT4G11300, AT4G11380, AT4G12010, AT4G13330, AT4G14310, AT4G14320, AT4G14920, AT4G15260, AT4G15475, AT4G15520, AT4G16155, AT4G16748, AT4G16840, AT4G17010,
AT4G17085, AT4G17390, AT4G17410, AT4G17483, AT4G17760, AT4G18230, AT4G18460, AT4G18465, AT4G18520, AT4G18530, AT4G18920, AT4G19220, AT4G19450, AT4G19865, AT4G19970, AT4G20030, AT4G20300, AT4G21300, AT4G21720, AT4G21740, AT4G21770, AT4G21926, AT4G22160, AT4G22860, AT4G22940,
AT4G23050, AT4G23950, AT4G25020, AT4G25290, AT4G25300, AT4G25550, AT4G25770, AT4G26210, AT4G26542, AT4G26550, AT4G26660, AT4G26680, AT4G26800, AT4G26965, AT4G27050, AT4G27090, AT4G27100, AT4G27654, AT4G27852, AT4G27930, AT4G28068, AT4G28070, AT4G28180, AT4G28440, AT4G29480,
AT4G29490, AT4G29520, AT4G29530, AT4G30680, AT4G31010, AT4G31150, AT4G31270, AT4G31810, AT4G31830, AT4G32272, AT4G32590, AT4G32670, AT4G33910, AT4G34412, AT4G34840, AT4G35130, AT4G35380, AT4G35530, AT4G35540, AT4G35850, AT4G35985, AT4G35987, AT4G36180, AT4G36440, AT4G36660,
AT4G36808, AT4G36960, AT4G37020, AT4G37432, AT4G37660, AT4G38010, AT4G38310, AT4G38545, AT4G38550, AT4G38940, AT4G39560, AT4G39680, AT4G39690, AT4G39952, AT4G40000, AT5G01010, AT5G01070, AT5G01175, AT5G01470, AT5G01910, AT5G01940, AT5G02180, AT5G02590, AT5G02740, AT5G02815,
AT5G02850, AT5G02890, AT5G02950, AT5G03450, AT5G04047, AT5G04050, AT5G04520, AT5G04710, AT5G05010, AT5G05200, AT5G05210, AT5G06060, AT5G06110, AT5G06120, AT5G06165, AT5G06280, AT5G06330, AT5G06360, AT5G06810, AT5G07135, AT5G07140, AT5G07152, AT5G07950, AT5G07960, AT5G08230,
AT5G08340, AT5G08450, AT5G09380, AT5G09390, AT5G09580, AT5G09655, AT5G10740, AT5G10745, AT5G10900, AT5G10910, AT5G11330, AT5G11650, AT5G11720, AT5G11840, AT5G11910, AT5G11960, AT5G12110, AT5G13590, AT5G13760, AT5G14030, AT5G14370, AT5G14590, AT5G14600, AT5G14850, AT5G15022,
AT5G15175, AT5G15190, AT5G15220, AT5G16860, AT5G17090, AT5G17360, AT5G18150, AT5G18380, AT5G18390, AT5G18780, AT5G19030, AT5G19250, AT5G19300, AT5G19570, AT5G19670, AT5G19750, AT5G19960, AT5G21378, AT5G22340, AT5G23130, AT5G23280, AT5G23330, AT5G23520, AT5G24640, AT5G25070,
AT5G25080, AT5G25580, AT5G26110, AT5G26180, AT5G26680, AT5G27440, AT5G27460, AT5G27470, AT5G27980, AT5G27990, AT5G28000, AT5G28740, AT5G37340, AT5G37350, AT5G38212, AT5G38520, AT5G38890, AT5G39560, AT5G39600, AT5G40140, AT5G41265, AT5G41350, AT5G41770, AT5G41850, AT5G41870,
AT5G42570, AT5G42700, AT5G43245, AT5G43670, AT5G44000, AT5G44020, AT5G44080, AT5G44170, AT5G44300, AT5G44450, AT5G44500, AT5G44980, AT5G45275, AT5G45360, AT5G45410, AT5G45660, AT5G45740, AT5G45760, AT5G45990, AT5G46100, AT5G46870, AT5G46910, AT5G47150, AT5G47180, AT5G47660,
AT5G48980, AT5G49555, AT5G51080, AT5G51110, AT5G51170, AT5G51510, AT5G51770, AT5G51960, AT5G52010, AT5G52380, AT5G52840, AT5G53270, AT5G53440, AT5G53800, AT5G53900, AT5G54240, AT5G54520, AT5G54569, AT5G54850, AT5G54855, AT5G54970, AT5G55125, AT5G55220, AT5G55670, AT5G56745,
AT5G56940, AT5G57080, AT5G57710, AT5G58200, AT5G58330, AT5G58340, AT5G58480, AT5G58490, AT5G58740, AT5G58790, AT5G59210, AT5G59400, AT5G59460, AT5G59732, AT5G59740, AT5G60030, AT5G60160, AT5G60570, AT5G60670, AT5G60700, AT5G60966, AT5G61090, AT5G61350, AT5G61990, AT5G62840,
AT5G62930, AT5G63000, AT5G63010, AT5G63290, AT5G63300, AT5G63480, AT5G63550, AT5G63680, AT5G64010, AT5G64160, AT5G64170, AT5G64180, AT5G64650, AT5G64670, AT5G64680, AT5G64730, AT5G65205, AT5G65400, AT5G65490, AT5G65495, AT5G65560, AT5G65685, AT5G65840, AT5G65850, AT5G66060,
AT5G66240, AT5G66270, AT5G66520, AT5G66580, AT5G66720, AT5G67200, AT5G67510, AT5G67610, ATARD2, ATHXK4, ATMAP65-6, ATSLY1, ATXR5, ATZW10, AUF1, AUG6, BAG5, BEH3, BEH4, BGAL17, BGLU27, BIM3, BPG2, BPS3, BSH,
BSK1, BSM, BZIP60, CAF1, CAK1AT, CARAB-AK-LYS, CBL, CBL3, CBP20, CCB3, CDC25, CDC45, CDC48B, CENP-C, CER7, CES, CFIM-25, CFM2, CH1, CHX16, CIP111, CKA3, CKB2, CKL2, CLC-F,
CLF, CLPB3, CLPP5, CLUB, CNGC10, CNX3, COBL2, COP13, COQ3, COV1, CPB, CPFTSY, CPK30, CPR5, cPT4, CPUORF7, CRK41, CS26, CSD3, CSLD3, CW7, CYCP3;2, CYP59, CYP721A1, D6PKL2,
DABB1, DAD1, DBP1, DCAF1, DEG14, DEX1, DG1, DHAR3, DHNAT2, DIT2.1, DiT2.2, DL1B, DPMS1, DRB4, DRG1, DRM2, DRT102, E1 ALPHA, EDA24, EDA6, EDR2, EER5, ELF4-L4, ELO1, ELP2,
EMB1789, EMB1968, EMB2083, EMB2654, EMB2758, EMB2766, EMB2777, EMB2795, EMB3111, EMB93, EMB976, EMP1, ENA, ENO1, ERD7, ERD9, ERF1-2, ERG28, ESP1, EX1, EXL5, EXO70D3, FACE2, FAD6, FAO3,
FAP3, FBH3, FCLY, FEI1, FIP1[V], FLA2, FLC, FLN1, FLS1, FMN/FHY, FMO GS-OX5, FOLB1, FRL1, FRS4, FSD3, FTRA2, ftsh10, FTSH12, ftsh9, FUT13, FUT5, G2484-1, G4, GAF1, GAMMA CA3,
GAMMA CAL1, GAMMA-H2AX, GATA7, GAUT13, GAUT3, GCP1, GCP4, GDC1, GER2, GLCAK, GMD1, GPAT9, GPCR, GSTF8, GTE2, GTE7, HAC5, HAG2, HDA08, HDA9, HDG12, HDH, HEN4, HHP3, HHP5,
HIT1, Hop2, HOS15, HSF1, HSP70, Hsp70b, HUB2, HVA22K, IAA10, ICE1, IDH-V, ILL1, IM, IMD3, IMPL1, IQD22, IRE1A, ISI1, ISPD, ISPF, LARP6a, LCR60, LCV2, LCV3, LDL2,
Lhca6, LHCB6, LIP1, LOL2, LON4, LOX6, LPA66, LPPbeta, LSM8, LSP1, LYK5, LysoPL2, MAF4, MAP1B, MAP1D, MAP2A, MAP70-3, MAPR3, MBD6, MCM2, MCM8, MDO1, MED21, MED32, MEE47,
MEE49, MEE5, MEE51, MEF19, MEKK3, MFP1, MGP2, MGT7, MIR403, MLH1, MLO4, MORF1, MORF3, MORF4, MORF6, MOS2, MPK1, MRL1, MSH3, MSRB3, MTHFR1, MTP11, MYC4, NCLPP7, NDC1,
NdhN, NdhU, NEF1, NF-YB11, NF-YB2, NF-YC1, NF-YC11, NFC5, NHD1, NMNAT, NOP10, NRPB2, NRPB3, NRPC1, NRPE3B, NRS/ER, NS1, NUA, OASA1, OBE1, ORC4, ORC6, ORP1A, OTC, OTP43,
OVA1, OZF1, P40, P4H2, PAH2, PANK2, PAP13, PAP15, PBG1, PD1, PDE247, PEX1, PEX3-1, PEX7, PFI, PGK, PGN, PHOS32, PHYA, PIP5K9, PLDP2, PLIM2a, PLL2, PMD1, PnsL2,
POLA3, PP2-B1, PPT1, PR4, PRA1.B2, PRA1.F4, PREP2, PrfB3, PRHA, PRMT7, PRS3, PSAD-2, PSP, PTR2, PUB19, PUB39, PUP5, PUX3, PYRB, QQT1, RAB18, RABE1e, RAD23A, RAD51B, RAD54,
RALF23, RAP, RAP2.7, RBP45A, REV7, RFNR2, RH1, RHL2, RIBA2, RIBA3, RIN1, RKF3, RMI1, RNS2, RPL10B, RPL23AA, RPL24, RPN12a, rps15ab, RPS4, RR14, RRG, RRS1, RS31a, RUG2,
RUS2, RUS6, RWA1, S1P, SAC3B, SAP5, SAR1, SC35, SCAMP2, SCL21, SDF2, SDH1-2, SEC, SEC15B, SECE1, SEF, SERPIN1, SFC, SGS3, SHB, SIK1, SINAT2, SK 11, SK1, SK18,
SKIP6, SLO1, SMZ, SNC1, SNL1, SNOR30, SNOR37-2, SOBIR1, SPL2, SPT16, SRC2, SRF1, SRPK4, SRS, SS4, STRS1, STT3A, STV1, SULA, SWC2, SWI3B, SYP122, SYP61, SYP73, TAF2,
TAFII21, TBL30, TCP-1, TCP3, TDP1, TED7, TEL2, TERT, TIL1, TMN7, TMT1, TOC34, TOP3A, TPK2, TPR5, TPR8, TPS11, TRB2, TRFL5, TRFL8, TRM17, TRM21, TSPO, TT8, TTG1,
U3D, UBC23, UBC32, UCH1, UCN, UCNL, UCP3, UGT71B5, UGT71C2, UK/UPRT1, UMAMIT40, URE, UREF, UTR1, UTR3, UXS4, VAB1, VAMP714, VFB1, VPS15, VPS35B, VTI13, WDR55, WIN1, WRKY19,
WRKY29, WRKY48, WYR, XBCP3, XPB1, XPB2, XYLT, YLMG1-2, YLMG2, ZIP2, ZIP6
